Organism: Cucumis sativus L.
Source: MapMan bin assignment (PLAZA 5.0)

Genes assigned to this bin (2):
- CsaV3_5G024180
- CsaV3_7G007790

MapMan bin: External stimuli response > virus > tobamovirus multiplication > small GTPase (ARL8)
Identifier: 26.11.2.4
Parent bin: External stimuli response > virus > tobamovirus multiplication
